Isopentenyl diphosphate biosynthesis via DXP pathway in Cyanobium usitatum str. Tous

Class: Isoprenoid biosynthesis. Proteins placed by automatic annotation (unreviewed entries).

Sub-pathway: isopentenyl diphosphate from 1-deoxy-D-xylulose 5-phosphate
Step 1 of 6: 1-deoxy-D-xylulose-5-phosphate reductoisomerase (EC 1.1.1.267). Genes: dxr (C7K55_12800, A0A2P7MQP3)
  2-C-methyl-D-erythritol 4-phosphate + NADP(+) = 1-deoxy-D-xylulose 5-phosphate + NADPH + H(+) [RHEA:13717]
Step 2 of 6: 2-C-methyl-D-erythritol 4-phosphate cytidylyltransferase (EC 2.7.7.60). Genes: ispD (C7K55_00490, A0A2P7N1B0)
  2-C-methyl-D-erythritol 4-phosphate + CTP + H(+) = 4-CDP-2-C-methyl-D-erythritol + diphosphate [RHEA:13429]
Step 3 of 6: 4-(cytidine 5'-diphospho)-2-C-methyl-D-erythritol kinase (EC 2.7.1.148). Genes: ispE (C7K55_02625, A0A2P7N0A1)
  4-CDP-2-C-methyl-D-erythritol + ATP = 4-CDP-2-C-methyl-D-erythritol 2-phosphate + ADP + H(+) [RHEA:18437]
Step 4 of 6: 2-C-methyl-D-erythritol 2,4-cyclodiphosphate synthase (EC 4.6.1.12). Genes: ispF (C7K55_04415, A0A2P7MYA4)
  4-CDP-2-C-methyl-D-erythritol 2-phosphate = 2-C-methyl-D-erythritol 2,4-cyclic diphosphate + CMP [RHEA:23864]
Step 5 of 6: (E)-4-hydroxy-3-methylbut-2-enyl-diphosphate synthase (ferredoxin) (EC 1.17.7.1). Genes: ispG (C7K55_01090, A0A2P7N1M9)
  (2E)-4-hydroxy-3-methylbut-2-enyl diphosphate + 2 oxidized [2Fe-2S]-[ferredoxin] + H2O = 2-C-methyl-D-erythritol 2,4-cyclic diphosphate + 2 reduced [2Fe-2S]-[ferredoxin] + H(+) [RHEA:26119]
Step 6 of 6: 4-hydroxy-3-methylbut-2-enyl diphosphate reductase (EC 1.17.7.4). Genes: ispH (C7K55_08315, A0A2P7MV61)
  dimethylallyl diphosphate + 2 oxidized [2Fe-2S]-[ferredoxin] + H2O = (2E)-4-hydroxy-3-methylbut-2-enyl diphosphate + 2 reduced [2Fe-2S]-[ferredoxin] + 2 H(+) [RHEA:24825]
  isopentenyl diphosphate + 2 oxidized [2Fe-2S]-[ferredoxin] + H2O = (2E)-4-hydroxy-3-methylbut-2-enyl diphosphate + 2 reduced [2Fe-2S]-[ferredoxin] + 2 H(+) [RHEA:24488]
